Phenylalanine, tyrosine and tryptophan biosynthesis in Flavobacterium frigidarium
Subsystem of Flavobacterium_frigidarium_A4_bc51_testmultiplegenomes (TheMEMOLab/SalmonMicrobialGenomeAtlas_SMGA), a genome-scale metabolic model of Flavobacterium frigidarium. It holds 18 reactions and 16 genes.
The model file names no subsystems; reactions are grouped by the subsystem or pathway that their identifiers have in BiGG, VMH, KEGG or MetaCyc, so a group may be only a fragment of its pathway.

- H2O + Phosphoenolpyruvate + D-Erythrose 4-phosphate -> Phosphate + 2-Dehydro-3-deoxy-D-arabino-heptonate 7-phosphate in the cytosol. Phosphoenolpyruvate D erythrose 4 phosphate C 1 carboxyvinyltransferase phosphate hydrolysing 2 carboxy 2 oxoethyl forming (EC 2.5.1.54, 4.1.2.15), encoded by Flavobacterium_frigidarium_A4_bc51__testmultiplegenomes.RAST.CDS.1906.
- 2-Dehydro-3-deoxy-D-arabino-heptonate 7-phosphate -> Phosphate + 3-Dehydroquinate in the cytosol. 2 Dehydro 3 deoxy D arabino heptonate 7 phosphate phosphate lyase cyclyzing (EC 4.2.3.4), encoded by Flavobacterium_frigidarium_A4_bc51__testmultiplegenomes.RAST.CDS.642.
- 3-Dehydroquinate -> H2O + 3-Dehydroshikimate in the cytosol. 3 Dehydroquinate hydro lyase (EC 4.2.1.10), encoded by Flavobacterium_frigidarium_A4_bc51__testmultiplegenomes.RAST.CDS.1628.
- NADP+ + Shikimate <-> H+ + NADPH + 3-Dehydroshikimate in the cytosol. Shikimate NADP plus 3 oxidoreductase (EC 1.1.1.25, 1.1.1.282), encoded by Flavobacterium_frigidarium_A4_bc51__testmultiplegenomes.RAST.CDS.110.
- ATP + Shikimate -> H+ + ADP + Shikimate 5-phosphate in the cytosol. ATP shikimate 3 phosphotransferase (EC 2.7.1.71), encoded by Flavobacterium_frigidarium_A4_bc51__testmultiplegenomes.RAST.CDS.1566.
- Phosphoenolpyruvate + Shikimate 5-phosphate <-> Phosphate + 5-O-(1-Carboxyvinyl)-3-phosphoshikimate in the cytosol. Phosphoenolpyruvate 3 phosphoshikimate 5 O 1 carboxyvinyl transferase (EC 2.5.1.19), encoded by Flavobacterium_frigidarium_A4_bc51__testmultiplegenomes.RAST.CDS.1898.
- 5-O-(1-Carboxyvinyl)-3-phosphoshikimate -> Phosphate + Chorismate in the cytosol. 5 O 1 Carboxyvinyl 3 phosphoshikimate phosphate lyase chorismate forming (EC 4.2.3.5), encoded by Flavobacterium_frigidarium_A4_bc51__testmultiplegenomes.RAST.CDS.1088.
- Ammonium + Chorismate -> H2O + H+ + Pyruvate + Anthranilate in the cytosol. chorismate pyruvate lyase amino accepting anthranilate forming (EC 4.1.3.27), encoded by Flavobacterium_frigidarium_A4_bc51__testmultiplegenomes.RAST.CDS.270 and Flavobacterium_frigidarium_A4_bc51__testmultiplegenomes.RAST.CDS.271.
- 5-Phospho-alpha-D-ribose 1-diphosphate + Anthranilate -> H+ + Diphosphate + N-(5-Phospho-D-ribosyl)anthranilate in the cytosol. N 5 Phospho D ribosylanthranilate pyrophosphate phosphoribosyl transferase (EC 2.4.2.18), encoded by Flavobacterium_frigidarium_A4_bc51__testmultiplegenomes.RAST.CDS.269.
- N-(5-Phospho-D-ribosyl)anthranilate <-> 1-(2-Carboxyphenylamino)-1-deoxy-D-ribulose 5-phosphate in the cytosol. N 5 Phospho beta D ribosylanthranilate ketol isomerase (EC 5.3.1.24), encoded by Flavobacterium_frigidarium_A4_bc51__testmultiplegenomes.RAST.CDS.266.
- H+ + 1-(2-Carboxyphenylamino)-1-deoxy-D-ribulose 5-phosphate -> H2O + CO2 + C'-(3-Indolyl)-glycerol 3-phosphate in the cytosol. 1 2 Carboxyphenylamino 1 deoxy D ribulose 5 phosphate carboxy lyasecyclizing (EC 4.1.1.48), encoded by Flavobacterium_frigidarium_A4_bc51__testmultiplegenomes.RAST.CDS.267.
- C'-(3-Indolyl)-glycerol 3-phosphate <-> Indole + Glyceraldehyde 3-phosphate in the cytosol. 1S 2R 1 C indol 3 ylglycerol 3 phosphate D glyceraldehyde 3 phosphate lyase (EC 4.1.2.8, 4.2.1.20), encoded by Flavobacterium_frigidarium_A4_bc51__testmultiplegenomes.RAST.CDS.263 and Flavobacterium_frigidarium_A4_bc51__testmultiplegenomes.RAST.CDS.265.
- L-Serine + Indole -> H2O + L-Tryptophan in the cytosol. L serine hydro lyase adding indole L tryptophan forming (EC 4.2.1.122, 4.2.1.20), encoded by Flavobacterium_frigidarium_A4_bc51__testmultiplegenomes.RAST.CDS.265 and Flavobacterium_frigidarium_A4_bc51__testmultiplegenomes.RAST.CDS.263.
- L-Glutamine + Chorismate -> H+ + Pyruvate + L-Glutamate + Anthranilate in the cytosol. Chorismate pyruvate lyase amino accepting (EC 4.1.3.27), encoded by Flavobacterium_frigidarium_A4_bc51__testmultiplegenomes.RAST.CDS.270 and Flavobacterium_frigidarium_A4_bc51__testmultiplegenomes.RAST.CDS.271.
- Chorismate -> Prephenate in the cytosol. Chorismate pyruvatemutase (EC 5.4.99.5), encoded by Flavobacterium_frigidarium_A4_bc51__testmultiplegenomes.RAST.CDS.1906 or Flavobacterium_frigidarium_A4_bc51__testmultiplegenomes.RAST.CDS.1909.
- H+ + Prephenate -> H2O + CO2 + Phenylpyruvate in the cytosol. prephenate hydro lyase decarboxylating phenylpyruvate forming (EC 4.2.1.51, 4.2.1.91), encoded by Flavobacterium_frigidarium_A4_bc51__testmultiplegenomes.RAST.CDS.1906 or Flavobacterium_frigidarium_A4_bc51__testmultiplegenomes.RAST.CDS.1909.
- NAD+ + Prephenate -> CO2 + NADH + 3-(4-Hydroxyphenyl)pyruvate in the cytosol. Prephenate NAD plus oxidoreductasedecarboxylating (EC 1.3.1.12), encoded by Flavobacterium_frigidarium_A4_bc51__testmultiplegenomes.RAST.CDS.1907 or Flavobacterium_frigidarium_A4_bc51__testmultiplegenomes.RAST.CDS.1898.
- NADP+ + Prephenate -> CO2 + NADPH + 3-(4-Hydroxyphenyl)pyruvate in the cytosol. Prephenate NADP plus oxidoreductasedecarboxylating (EC 1.3.1.13), encoded by Flavobacterium_frigidarium_A4_bc51__testmultiplegenomes.RAST.CDS.1907.

Genes: Flavobacterium_frigidarium_A4_bc51__testmultiplegenomes.RAST.CDS.265, Flavobacterium_frigidarium_A4_bc51__testmultiplegenomes.RAST.CDS.263, Flavobacterium_frigidarium_A4_bc51__testmultiplegenomes.RAST.CDS.270, Flavobacterium_frigidarium_A4_bc51__testmultiplegenomes.RAST.CDS.271, Flavobacterium_frigidarium_A4_bc51__testmultiplegenomes.RAST.CDS.269, Flavobacterium_frigidarium_A4_bc51__testmultiplegenomes.RAST.CDS.1906, Flavobacterium_frigidarium_A4_bc51__testmultiplegenomes.RAST.CDS.1909, Flavobacterium_frigidarium_A4_bc51__testmultiplegenomes.RAST.CDS.1088, Flavobacterium_frigidarium_A4_bc51__testmultiplegenomes.RAST.CDS.1907, Flavobacterium_frigidarium_A4_bc51__testmultiplegenomes.RAST.CDS.1898, Flavobacterium_frigidarium_A4_bc51__testmultiplegenomes.RAST.CDS.1566, Flavobacterium_frigidarium_A4_bc51__testmultiplegenomes.RAST.CDS.110, Flavobacterium_frigidarium_A4_bc51__testmultiplegenomes.RAST.CDS.642, Flavobacterium_frigidarium_A4_bc51__testmultiplegenomes.RAST.CDS.1628, Flavobacterium_frigidarium_A4_bc51__testmultiplegenomes.RAST.CDS.267, Flavobacterium_frigidarium_A4_bc51__testmultiplegenomes.RAST.CDS.266